6-hydroxymethyl-dihydropterin diphosphate biosynthesis I

Organism: Oryza punctata
Source: OpunctataCyc enzyme list, placed on PMN pathways by enzyme name (computationally predicted pathway/genome database)

Identifier: PWY-6147
Pathway class: 6-Hydroxymethyl-Dihydropterin Diphosphate Biosynthesis
Evidence in the reference record: experimental

Summary (from the reference record of this pathway):
6-hydroxymethyl-dihydropterin diphosphate is the pterin precursor for the biosynthesis of several important cofactors, including tetrahydrofolate, methanopterin and sarcinapterin. This pterin is synthesized from GTP in a pathway that starts with GTP cyclohydrolase I, which converts GTP into 7,8-dihydroneopterin triphosphate. The triphosphate motif is removed by process that is still not completely understood, and the resulting 7,8-dihydro-D-neopterin is converted to 6-hydroxymethyl-7,8-dihydropterin by dihydroneopterin aldolase (FolB). In plants the pterin moiety is formed from GTP in the cytosol.

Reactions in order:
1. GTP + H2O => H+ + formate + 7,8-dihydroneopterin 3'-triphosphate (EC 3.5.4.16; GTP-CYCLOHYDRO-I-RXN)
   enzyme: GTP cyclohydrolase I, encoded by OPUNC04G25960
2. 7,8-dihydroneopterin 3'-triphosphate + H2O => H+ + 7,8-dihydroneopterin 3'-phosphate + diphosphate (EC 3.6.1.67; H2NEOPTERINP3PYROPHOSPHOHYDRO-RXN)
   no enzyme is linked to this step in the database
3. 7,8-dihydroneopterin 3'-phosphate + H2O => D-erythro-7,8-dihydroneopterin + phosphate (EC 3.6.1; DIHYDRONEOPTERIN-MONO-P-DEPHOS-RXN)
   no enzyme is linked to this step in the database
4. D-erythro-7,8-dihydroneopterin => glycolaldehyde + 6-(hydroxymethyl)-7,8-dihydropterin (EC 4.1.2.25; H2NEOPTERINALDOL-RXN)
   enzyme: dihydroneopterin aldolase, encoded by OPUNC08G21290, OPUNC06G03460
5. 6-(hydroxymethyl)-7,8-dihydropterin + ATP => H+ + (7,8-dihydropterin-6-yl)methyl diphosphate + AMP (EC 2.7.6.3; H2PTERIDINEPYROPHOSPHOKIN-RXN)
   enzyme: 2-amino-4-hydroxy-6-hydroxymethyldihydropteridine diphosphokinase, encoded by OPUNC03G23420, OPUNC07G20990

Genes (5): OPUNC04G25960, OPUNC08G21290, OPUNC06G03460, OPUNC03G23420, OPUNC07G20990
